A KEGG organism pathway
Organism: Enhydra lutris kenyoni (northern sea otter) (Eukaryotes > Animals > Mammals > Carnivora)
The steps and any description are KEGG's general ones. This genome's genes are matched to them by orthology.

## Interactions and regulation (reference wiring, genes placed by orthology)
* Key: -> activation, -| inhibition, => induced expression, =| repressed expression, --- binding, -+- dissociation, ..> indirect effect, -/- lost interaction, ... state change.
* Methanearsonous acid -| 111153400 [SDHA] group (111153400 [SDHA], 111154638 [SDHB], 111138865 [SDHC], 111153893 [SDHD]); COX7A2L group (COX7A2L, 111141707 [COX4], 111153043 [COX4], 111153215 [COX5A], 111155858 [COX5B], 111156401 [COX6A], 111162190 [COX6A], 111139590 [COX6B], 111155471 [COX6B], 111161463 [COX6B], 111146812 [COX6C], 111147664 [COX6C], 111147649 [COX7A], 111161502 [COX7A], 111146524 [COX7B], 111149314 [COX7B], 111149315 [COX7B], 111156868 [COX7B], 111160926 [COX7B], 111148335 [COX7C], 111152225 [COX7C], 111149630 [COX8], 111152453 [COX8], 111160948 [COX8])
* Dimethylarsinous acid -| 111153400 [SDHA] group
* Cadmium -| 111139384 [UQCRFS1] group (111139384 [UQCRFS1], 111146626 [CYC1], 111143869 [QCR1], 111162256 [QCR2], 111142816 [QCR6], 111146514 [QCR7], 111141027 [QCR8], 111160042 [QCR9], 111161710 [QCR10])
* Cadmium =| 111155698 [SOD1] (indirect effect)
* DDT -| 111155698 [SOD1] (indirect effect)
* Lead -| 111155698 [SOD1]; 111149443 [katE]
* Benzo[a]pyrene -> 111147275 [AHR]
* 111147275 [AHR] => 111153267 [CYP1A1]; 111158468 [CYP1B1]/111158469 [CYP1B1]
* 2,3,7,8-Tetrachlorodibenzodioxin -> 111147275 [AHR]
* 2,2',4,4'-Tetrabromodiphenyl ether => the complex of 111154476 [NOX4] + 111152928 [CYBA] (indirect effect)
* the complex of 111154476 [NOX4] + 111152928 [CYBA] -> Superoxide
* 4-(N-Nitrosomethylamino)-1-(3-pyridyl)-1-butanone => the complex of 111152928 [CYBA] + 111145864 [NCF1] + 111150725 [NCF2] + 111159214 [NOX1] (indirect effect)
* the complex of 111152928 [CYBA] + 111145864 [NCF1] + 111150725 [NCF2] + 111159214 [NOX1] -> Superoxide
* 111156359 [EGF] -> 111157042 [EGFR]
* 111157042 [EGFR] -> 111160411 [GRB2]; 111143470 [PIK3R1_2_3] group (111143470 [PIK3R1_2_3], 111143790 [PIK3R1_2_3], 111155224 [PIK3R1_2_3], 111147545 [PIK3CA_B_D], 111154641 [PIK3CA_B_D], 111155003 [PIK3CA_B_D])
* 111160411 [GRB2] -> 111158354 [SOS]/111160889 [SOS]
* 111158354 [SOS]/111160889 [SOS] -> 111140316 [HRAS]/111159984 [KRAS]/111143238 [NRAS]
* 111140316 [HRAS]/111159984 [KRAS]/111143238 [NRAS] -> 111151941 [BRAF]/111144322 [RAF1]/111150582 [ARAF]; 111152183 [P38] group (111152183 [P38], 111152267 [P38], 111157625 [P38], 111157628 [P38])
* 111151941 [BRAF]/111144322 [RAF1]/111150582 [ARAF] -> 111153158 [MAP2K1]/111161815 [MAP2K2] (phosphorylation)
* 111153158 [MAP2K1]/111161815 [MAP2K2] -> 111142759 [ERK]/111162236 [ERK] (phosphorylation)
* 111142759 [ERK]/111162236 [ERK] -> JUN/FOS
* 111152183 [P38] group -> JUN/FOS
* 111143470 [PIK3R1_2_3] group -> 111145636 [RAC1]
* 111143470 [PIK3R1_2_3] group -> Phosphatidylinositol-3,4,5-trisphosphate
* 111145636 [RAC1] -> the complex of 111152928 [CYBA] + 111145864 [NCF1] + 111150725 [NCF2] + 111159214 [NOX1]
* Phosphatidylinositol-3,4,5-trisphosphate -| 111144778 [PTEN] (dephosphorylation)
* Phosphatidylinositol-3,4,5-trisphosphate -> 111148765 [AKT]/111150885 [AKT]/111161374 [AKT]; 111156293 [PDPK1]
* 111148765 [AKT]/111150885 [AKT]/111161374 [AKT] -| 111158279 [FOXO3]; 111149975 [BAD] (phosphorylation)
* 111156293 [PDPK1] -> 111148765 [AKT]/111150885 [AKT]/111161374 [AKT] (phosphorylation)
* 111155271 [HGF] -> 111151956 [MET]
* 111151956 [MET] -> 111143470 [PIK3R1_2_3] group; 111160411 [GRB2]
* Benzo[a]pyrene => the complex of 111152928 [CYBA] + 111145864 [NCF1] + 111150725 [NCF2] + 111159214 [NOX1] (indirect effect)
* Reactive oxygen species -| 111144778 [PTEN]; PTPN1; PTPRJ group (PTPRJ, PTPN11, 111154079 [ACP1], 111154862 [PTPN11]); 111162515 [KLHL19]
* Reactive oxygen species -> 111147502 [MAP3K5]; CHUK/IKBKG/111144397 [IKBKB]; 111150121 [PLD1_2]/111161193 [PLD1_2]; 111158123 [MAP3K14]; HIF1A
* 111147502 [MAP3K5] -> 111161210 [MAP2K4]/111161723 [MAP2K7]; 111152183 [P38] group
* 111161210 [MAP2K4]/111161723 [MAP2K7] -> 111144860 [JNK]/111154016 [JNK]/111158897 [JNK] (phosphorylation)
* 111144860 [JNK]/111154016 [JNK]/111158897 [JNK] -> JUN/FOS
* PTPN1 -| 111151956 [MET] (dephosphorylation)
* PTPRJ group -| 111141563 [SRC]; 111146744 [PTK2]
* 111141563 [SRC] -> 111146116 [ABL1]/111150736 [ABL2]
* 111141563 [SRC] -> 111144045 [PRKCD] (phosphorylation)
* 111144045 [PRKCD] -> 111158360 [PKD]/111160605 [PKD]/111161440 [PKD] (phosphorylation)
* 111158360 [PKD]/111160605 [PKD]/111161440 [PKD] -> CHUK/IKBKG/111144397 [IKBKB]
* CHUK/IKBKG/111144397 [IKBKB] -> 111140276 [NFKBIA] (phosphorylation)
* 111146116 [ABL1]/111150736 [ABL2] -> 111158360 [PKD]/111160605 [PKD]/111161440 [PKD] (phosphorylation)
* 111158123 [MAP3K14] -> 111149956 [RELA]/111153611 [NFKB1]
* 111150121 [PLD1_2]/111161193 [PLD1_2] -> 111158360 [PKD]/111160605 [PKD]/111161440 [PKD]
* 111162515 [KLHL19] -| NFE2L2
* NFE2L2 => 111152948 [NQO1]; 111157602 [HMOX1]; 111143518 [AKR1A1]/111158636 [AKR1C3]
* the complex of HIF1A + 111161943 [ARNT] => VEGFA

## Genes
* 111143518: alcohol dehydrogenase [NADP(+)] [K00002; EC 1.1.1.2]
* 111155701: carbonyl reductase [NADPH] 1 [K00079; EC 1.1.1.184, 1.1.1.189, 1.1.1.197]
* 111155789: carbonyl reductase [NADPH] 1-like [K00079; EC 1.1.1.184, 1.1.1.189, 1.1.1.197]
* 111153400: succinate dehydrogenase [ubiquinone] flavoprotein subunit, mitochondrial isoform X1 [K00234; EC 1.3.5.1]
* 111154638: succinate dehydrogenase [ubiquinone] iron-sulfur subunit, mitochondrial isoform X1 [K00235; EC 1.3.5.1]
* 111138865: succinate dehydrogenase (ubiquinone) cytochrome b560 subunit [K00236]
* 111153893: succinate dehydrogenase (ubiquinone) membrane anchor subunit [K00237]
* 111152948: NAD(P)H dehydrogenase [quinone] 1 [K00355; EC 1.6.5.2]
* 111139384: cytochrome b-c1 complex subunit Rieske, mitochondrial [K00411; EC 7.1.1.8]
* 111146626: ubiquinol-cytochrome c reductase cytochrome c1 subunit [K00413]
* 111143869: cytochrome b-c1 complex subunit 1, mitochondrial isoform X1 [K00414]
* 111162256: cytochrome b-c1 complex subunit 2, mitochondrial [K00415]
* 111142816: ubiquinol-cytochrome c reductase subunit 6 [K00416]
* 111146514: ubiquinol-cytochrome c reductase subunit 7 [K00417]
* 111141027: ubiquinol-cytochrome c reductase subunit 8 [K00418]
* 111160042: ubiquinol-cytochrome c reductase subunit 9 [K00419]
* 111161710: ubiquinol-cytochrome c reductase subunit 10 [K00420]
* 111157602: heme oxygenase 1 [K00510; EC 1.14.14.18]
* 111142156: microsomal glutathione S-transferase 1 [K00799; EC 2.5.1.18]
* 111142465: glutathione S-transferase theta-3-like isoform X1 [K00799; EC 2.5.1.18]
* 111142466: LOW QUALITY PROTEIN: glutathione S-transferase theta-1-like [K00799; EC 2.5.1.18]
* 111142554: glutathione S-transferase theta-1-like [K00799; EC 2.5.1.18]
* GSTT2B (111142607): glutathione S-transferase theta-2B [K00799; EC 2.5.1.18]
* 111142618: glutathione S-transferase theta-4 [K00799; EC 2.5.1.18]
* 111143069: glutathione S-transferase Mu 3 isoform X1 [K00799; EC 2.5.1.18]
* 111143242: glutathione S-transferase Mu 1 isoform X1 [K00799; EC 2.5.1.18]
* 111144914: glutathione S-transferase omega-1 [K00799; EC 2.5.1.18]
* 111145156: microsomal glutathione S-transferase 3 [K00799; EC 2.5.1.18]
* 111145196: glutathione S-transferase omega-2 [K00799; EC 2.5.1.18]
* 111149277: microsomal glutathione S-transferase 2 isoform X1 [K00799; EC 2.5.1.18]
* MGST3 (111151007): microsomal glutathione S-transferase 3 [K00799; EC 2.5.1.18]
* 111152231: glutathione S-transferase A1 isoform X1 [K00799; EC 2.5.1.18]
* 111152273: glutathione S-transferase A4 [K00799; EC 2.5.1.18]
* 111152274: glutathione S-transferase A4-like [K00799; EC 2.5.1.18]
* 111152337: glutathione S-transferase-like [K00799; EC 2.5.1.18]
* 111147545: phosphatidylinositol 4,5-bisphosphate 3-kinase catalytic subunit alpha isoform [K00922; EC 2.7.1.153]
* 111154641: phosphatidylinositol 4,5-bisphosphate 3-kinase catalytic subunit delta isoform isoform X1 [K00922; EC 2.7.1.153]
* 111155003: LOW QUALITY PROTEIN: phosphatidylinositol 4,5-bisphosphate 3-kinase catalytic subunit beta isoform [K00922; EC 2.7.1.153]
* 111144778: phosphatidylinositol 3,4,5-trisphosphate 3-phosphatase and dual-specificity protein phosphatase PTEN [K01110; EC 3.1.3.16, 3.1.3.48, 3.1.3.67]
* 111150121: phospholipase D1 isoform X1 [K01115; EC 3.1.4.4]
* 111161193: phospholipase D2 [K01115; EC 3.1.4.4]
* 111150921: epoxide hydrolase 1 [K01253; EC 3.3.2.9]
* ATP5PB (111143342): F-type H+-transporting ATPase subunit b [K02127]
* ATP5MC3 (111150035): F-type H+-transporting ATPase subunit c [K02128]
* ATP5MC1 (111151344): F-type H+-transporting ATPase subunit c [K02128]
* ATP5MC2 (111157857): F-type H+-transporting ATPase subunit c [K02128]
* 111147126: F-type H+-transporting ATPase subunit 6 [K02131]
* ATP5PF (111151840): F-type H+-transporting ATPase subunit 6 [K02131]
* ATP5F1A (111142536): F-type H+-transporting ATPase subunit alpha [K02132]
* ATP5F1B (111160107): ATP synthase subunit beta, mitochondrial [K02133; EC 7.1.2.2]
* ATP5F1D (111161765): F-type H+-transporting ATPase subunit delta [K02134]
* ATP5F1E (111141583): F-type H+-transporting ATPase subunit epsilon [K02135]
* 111152423: F-type H+-transporting ATPase subunit epsilon [K02135]
* ATP5F1C (111158608): F-type H+-transporting ATPase subunit gamma [K02136]
* ATP5PO (111155772): F-type H+-transporting ATPase subunit O [K02137]
* ATP5PD (111160337): F-type H+-transporting ATPase subunit d [K02138]
* 111149975: Bcl-2-antagonist of cell death [K02158]
* 111141707: cytochrome c oxidase subunit 4 [K02263]
* 111153043: cytochrome c oxidase subunit 4 [K02263]
* 111153215: cytochrome c oxidase subunit 5a [K02264]
* 111155858: cytochrome c oxidase subunit 5b [K02265]
* 111156401: cytochrome c oxidase subunit 6a [K02266]
* 111162190: cytochrome c oxidase subunit 6a [K02266]
* 111139590: cytochrome c oxidase subunit 6b [K02267]
* 111155471: cytochrome c oxidase subunit 6b [K02267]
* 111161463: cytochrome c oxidase subunit 6b [K02267]
* 111146812: cytochrome c oxidase subunit 6c [K02268]
* 111147664: cytochrome c oxidase subunit 6c [K02268]
* 111147649: cytochrome c oxidase subunit 7a [K02270]
* COX7A2L (111158437): cytochrome c oxidase subunit 7a [K02270]
* 111161502: cytochrome c oxidase subunit 7a [K02270]
* 111146524: cytochrome c oxidase subunit 7b [K02271]
* 111149314: cytochrome c oxidase subunit 7b [K02271]
* 111149315: cytochrome c oxidase subunit 7b [K02271]
* 111156868: cytochrome c oxidase subunit 7b [K02271]
* 111160926: cytochrome c oxidase subunit 7b [K02271]
* 111148335: cytochrome c oxidase subunit 7c [K02272]
* 111152225: cytochrome c oxidase subunit 7c [K02272]
* 111149630: cytochrome c oxidase subunit 8 [K02273]
* 111152453: cytochrome c oxidase subunit 8 [K02273]
* 111160948: cytochrome c oxidase subunit 8 [K02273]
* 111153611: nuclear factor NF-kappa-B p105 subunit [K02580]
* 111143470: phosphoinositide-3-kinase regulatory subunit alpha/beta/delta [K02649]
* 111143790: phosphoinositide-3-kinase regulatory subunit alpha/beta/delta [K02649]
* 111155224: phosphoinositide-3-kinase regulatory subunit alpha/beta/delta [K02649]
* 111140316: GTPase HRas isoform X1 [K02833]
* 111158354: son of sevenless [K03099]
* 111160889: son of sevenless [K03099]
* 111149443: catalase isoform X1 [K03781; EC 1.11.1.6]
* 111141377: NADH-ubiquinone oxidoreductase 75 kDa subunit, mitochondrial [K03934; EC 7.1.1.2]
* 111138869: NADH dehydrogenase [ubiquinone] iron-sulfur protein 2, mitochondrial [K03935; EC 7.1.1.2]
* 111149396: NADH dehydrogenase [ubiquinone] iron-sulfur protein 3, mitochondrial [K03936; EC 7.1.1.2]
* 111141116: NADH dehydrogenase (ubiquinone) Fe-S protein 4 [K03937]
* 111142993: NADH dehydrogenase (ubiquinone) Fe-S protein 5 [K03938]
* 111153450: NADH dehydrogenase (ubiquinone) Fe-S protein 6 [K03939]
* 111161695: NADH dehydrogenase [ubiquinone] iron-sulfur protein 7, mitochondrial [K03940; EC 7.1.1.2]
* 111149681: NADH dehydrogenase [ubiquinone] iron-sulfur protein 8, mitochondrial [K03941; EC 7.1.1.2]
* 111149612: NADH dehydrogenase [ubiquinone] flavoprotein 1, mitochondrial isoform X1 [K03942; EC 7.1.1.2]
* 111142406: NADH dehydrogenase [ubiquinone] flavoprotein 2, mitochondrial isoform X1 [K03943; EC 7.1.1.2]
* 111155738: NADH dehydrogenase (ubiquinone) flavoprotein 3 [K03944]
* 111157253: NADH dehydrogenase (ubiquinone) 1 alpha subcomplex subunit 1 [K03945]
* 111140937: NADH dehydrogenase (ubiquinone) 1 alpha subcomplex subunit 2 [K03946]
* 111139570: NADH dehydrogenase (ubiquinone) 1 alpha subcomplex subunit 3 [K03947]
* COXFA4 (111147374): NADH dehydrogenase (ubiquinone) 1 alpha subcomplex subunit 4 [K03948]
* 111152555: NADH dehydrogenase (ubiquinone) 1 alpha subcomplex subunit 4 [K03948]
* COXFA4L2 (111160211): NADH dehydrogenase (ubiquinone) 1 alpha subcomplex subunit 4 [K03948]
* 111151938: NADH dehydrogenase (ubiquinone) 1 alpha subcomplex subunit 5 [K03949]
* 111154239: NADH dehydrogenase (ubiquinone) 1 alpha subcomplex subunit 5 [K03949]
* 111155596: NADH dehydrogenase (ubiquinone) 1 alpha subcomplex subunit 5 [K03949]
* 111157547: NADH dehydrogenase (ubiquinone) 1 alpha subcomplex subunit 6 [K03950]
* 111161756: NADH dehydrogenase (ubiquinone) 1 alpha subcomplex subunit 7 [K03951]
* 111145557: NADH dehydrogenase (ubiquinone) 1 alpha subcomplex subunit 8 [K03952]
* 111159811: NADH dehydrogenase (ubiquinone) 1 alpha subcomplex subunit 9 [K03953]
* 111161328: NADH dehydrogenase (ubiquinone) 1 alpha subcomplex subunit 10 [K03954]
* 111162309: NADH dehydrogenase (ubiquinone) 1 alpha/beta subcomplex 1, acyl-carrier protein [K03955]
* 111161769: NADH dehydrogenase (ubiquinone) 1 alpha subcomplex subunit 11 [K03956]
* 111148723: NADH dehydrogenase (ubiquinone) 1 beta subcomplex subunit 1 [K03957]
* 111151936: NADH dehydrogenase (ubiquinone) 1 beta subcomplex subunit 2 [K03958]
* 111141342: NADH dehydrogenase (ubiquinone) 1 beta subcomplex subunit 3 [K03959]
* 111148802: NADH dehydrogenase (ubiquinone) 1 beta subcomplex subunit 4 [K03960]
* 111147306: NADH dehydrogenase (ubiquinone) 1 beta subcomplex subunit 5 [K03961]
* 111146284: NADH dehydrogenase (ubiquinone) 1 beta subcomplex subunit 6 [K03962]
* 111162542: NADH dehydrogenase (ubiquinone) 1 beta subcomplex subunit 7 [K03963]
* 111145242: NADH dehydrogenase (ubiquinone) 1 beta subcomplex subunit 8 [K03964]
* 111146716: NADH dehydrogenase (ubiquinone) 1 beta subcomplex subunit 9 [K03965]
* 111156034: NADH dehydrogenase (ubiquinone) 1 beta subcomplex subunit 10 [K03966]
* 111149131: NADH dehydrogenase (ubiquinone) 1 subunit C1 [K03967]
* 111154340: NADH dehydrogenase (ubiquinone) 1 subunit C2 [K03968]
* 111158636: prostaglandin F synthase 1-like [K04119; EC 1.1.1.51, 1.1.1.188, 1.1.1.213, 1.1.1.357]
* 111156359: pro-epidermal growth factor isoform X1 [K04357]
* 111157042: epidermal growth factor receptor isoform X1 [K04361; EC 2.7.10.1]
* 111160411: growth factor receptor-bound protein 2 [K04364]
* 111151941: serine/threonine-protein kinase B-raf isoform X1 [K04365; EC 2.7.11.1]
* 111144322: RAF proto-oncogene serine/threonine-protein kinase isoform X1 [K04366; EC 2.7.11.1]
* 111153158: dual specificity mitogen-activated protein kinase kinase 1 [K04368; EC 2.7.12.2]
* 111161815: dual specificity mitogen-activated protein kinase kinase 2 [K04369; EC 2.7.12.2]
* 111142759: mitogen-activated protein kinase 1 [K04371; EC 2.7.11.24]
* 111162236: LOW QUALITY PROTEIN: mitogen-activated protein kinase 3 [K04371; EC 2.7.11.24]
* FOS (111148602): proto-oncogene protein c-fos [K04379]
* 111145636: ras-related C3 botulinum toxin substrate 1 isoform X1 [K04392]
* 111147502: mitogen-activated protein kinase kinase kinase 5 isoform X1 [K04426; EC 2.7.11.25]
* 111161210: dual specificity mitogen-activated protein kinase kinase 4 isoform X1 [K04430; EC 2.7.12.2]
* 111161723: dual specificity mitogen-activated protein kinase kinase 7 isoform X1 [K04431; EC 2.7.12.2]
* 111144860: mitogen-activated protein kinase 8 [K04440; EC 2.7.11.24]
* 111154016: mitogen-activated protein kinase 10 isoform X1 [K04440; EC 2.7.11.24]
* 111158897: mitogen-activated protein kinase 9 isoform X1 [K04440; EC 2.7.11.24]
* 111152183: mitogen-activated protein kinase 14 isoform X1 [K04441; EC 2.7.11.24]
* 111152267: mitogen-activated protein kinase 13 [K04441; EC 2.7.11.24]
* 111157625: mitogen-activated protein kinase 11 isoform X1 [K04441; EC 2.7.11.24]
* 111157628: mitogen-activated protein kinase 12 isoform X1 [K04441; EC 2.7.11.24]
* JUN (111143174): transcription factor AP-1 [K04448]
* 111148765: RAC-alpha serine/threonine-protein kinase isoform X1 [K04456; EC 2.7.11.1]
* 111150885: RAC-gamma serine/threonine-protein kinase isoform X1 [K04456; EC 2.7.11.1]
* 111161374: RAC-beta serine/threonine-protein kinase [K04456; EC 2.7.11.1]
* 111158123: mitogen-activated protein kinase kinase kinase 14 [K04466; EC 2.7.11.25]
* CHUK (111144921): inhibitor of nuclear factor kappa-B kinase subunit alpha isoform X1 [K04467; EC 2.7.11.10]
* 111158728: superoxide dismutase [Mn], mitochondrial [K04564; EC 1.15.1.1]
* 111155698: superoxide dismutase [Cu-Zn] isoform X1 [K04565; EC 1.15.1.1]
* 111140276: NF-kappa-B inhibitor alpha [K04734]
* 111149956: transcription factor p65 [K04735]
* 111151956: hepatocyte growth factor receptor [K05099; EC 2.7.10.1]
* VEGFA (111147726): vascular endothelial growth factor A [K05448]
* 111155271: hepatocyte growth factor isoform X1 [K05460]
* NFE2L2 (111142427): nuclear factor erythroid 2-related factor 2 isoform X1 [K05638]
* PTPN1 (111141368): tyrosine-protein phosphatase non-receptor type 1 [K05696; EC 3.1.3.48]
* PTPRJ (111149742): receptor-type tyrosine-protein phosphatase eta [K05698; EC 3.1.3.48]
* 111141563: proto-oncogene tyrosine-protein kinase Src [K05704; EC 2.7.10.2]
* 111146744: focal adhesion kinase 1 isoform X1 [K05725; EC 2.7.10.2]
* VDAC1 (111141207): voltage-dependent anion channel protein 1 [K05862]
* 111144412: ADP\/ATP translocase 1 [K05863]
* 111157056: ADP\/ATP translocase 4 [K05863]
* 111157123: ADP\/ATP translocase 3 [K05863]
* 111157245: ADP\/ATP translocase 2 [K05863]
* 111144045: protein kinase C delta type [K06068; EC 2.7.11.13]
* 111158360: serine/threonine-protein kinase D3 [K06070; EC 2.7.11.13]
* 111160605: serine/threonine-protein kinase D2 isoform X1 [K06070; EC 2.7.11.13]
* 111161440: serine/threonine-protein kinase D1 isoform X1 [K06070; EC 2.7.11.13]
* 111156293: 3-phosphoinositide-dependent protein kinase 1 isoform X1 [K06276; EC 2.7.11.1]
* 111146116: tyrosine-protein kinase ABL1 isoform X1 [K06619; EC 2.7.10.2]
* 111144397: inhibitor of nuclear factor kappa-B kinase subunit beta isoform X1 [K07209; EC 2.7.11.10]
* IKBKG (111139191): NF-kappa-B essential modulator [K07210]
* 111154862: LOW QUALITY PROTEIN: tyrosine-protein phosphatase non-receptor type 11-like [K07293; EC 3.1.3.48]
* PTPN11 (111156454): tyrosine-protein phosphatase non-receptor type 11 [K07293; EC 3.1.3.48]
* 111153267: cytochrome P450 1A1 [K07408; EC 1.14.14.1]
* 111153221: cytochrome P450 1A2-like isoform X1 [K07409; EC 1.14.14.1]
* 111158468: cytochrome P450 1B1-like [K07410; EC 1.14.14.1]
* 111158469: cytochrome P450 1B1-like [K07410; EC 1.14.14.1]
* 111145414: cytochrome P450 2E1 [K07415; EC 1.14.14.-]
* 111161546: LOW QUALITY PROTEIN: cytochrome P450 2F5-like [K07416; EC 1.14.14.1]
* 111145061: arsenite methyltransferase [K07755; EC 2.1.1.137]
* 111159984: GTPase KRas isoform X1 [K07827]
* 111143238: GTPase NRas [K07828]
* 111159214: NADPH oxidase 1 isoform X1 [K08008]
* 111152928: cytochrome b-245 light chain [K08009]
* 111150725: neutrophil cytosol factor 2 isoform X1 [K08010]
* 111145864: neutrophil cytosol factor 1 [K08011]
* HIF1A (111159390): hypoxia-inducible factor 1-alpha isoform X1 [K08268]
* 111152645: bifunctional epoxide hydrolase 2 isoform X1 [K08726; EC 3.3.2.10, 3.1.3.76]
* 111150582: serine/threonine-protein kinase A-Raf isoform X1 [K08845; EC 2.7.11.1]
* 111150736: Abelson tyrosine-protein kinase 2 isoform X1 [K08887; EC 2.7.10.2]
* 111147275: aryl hydrocarbon receptor [K09093]
* 111161943: aryl hydrocarbon receptor nuclear translocator [K09097]
* 111158279: forkhead box protein O3 [K09408]
* 111145350: peptidyl-prolyl cis-trans isomerase F, mitochondrial [K09565; EC 5.2.1.8]
* 111162515: kelch-like protein 19 [K10456]
* 111150594: NADH dehydrogenase (ubiquinone) 1 beta subcomplex subunit 11 [K11351]
* 111142148: NADH dehydrogenase (ubiquinone) 1 alpha subcomplex subunit 12 [K11352]
* 111143867: NADH dehydrogenase (ubiquinone) 1 alpha subcomplex subunit 13 [K11353]
* 111151504: lactoperoxidase isoform X1 [K12550; EC 1.11.1.7]
* 111154079: low molecular weight phosphotyrosine protein phosphatase isoform X1 [K14394; EC 3.1.3.2, 3.1.3.48]
* 111148995: sulfate anion transporter 1 [K14700]
* 111141275: sulfate transporter [K14701]
* 111141278: sulfate transporter [K14701]
* 111143831: solute carrier family 26 member 6 isoform X1 [K14704]
* 111151118: solute carrier family 26 member 9 [K14706]
* VDAC2 (111145442): voltage-dependent anion channel protein 2 [K15040]
* VDAC3 (111144425): voltage-dependent anion channel protein 3 [K15041]
* 111154476: NADPH oxidase 4 isoform X1 [K21423; EC 1.6.3.-]
* 111144355: epoxide hydrolase 3 [K22368; EC 3.3.2.10]
* 111143581: epoxide hydrolase 4 [K22369; EC 3.3.-.-]

Name of this pathway: Chemical carcinogenesis - reactive oxygen species - Enhydra lutris kenyoni (northern sea otter)
KEGG pathway elk05208
Class: Human Diseases > Cancer: overview
